Pectin degradation in Shinella granuli

Class: Glycan metabolism. Proteins placed by automatic annotation (unreviewed entries).

Sub-pathway: 2-dehydro-3-deoxy-D-gluconate from pectin
Step 4 of 5: 5-dehydro-4-deoxy-D-glucuronate isomerase (EC 5.3.1.17). Genes: kduI (EV665_116128, A0A4R2CI83), kduI (EV665_105168, A0A4R2CXX5)
  5-dehydro-4-deoxy-D-glucuronate = 3-deoxy-D-glycero-2,5-hexodiulosonate [RHEA:23896]
